Pathway: Biotin metabolism - Salvia miltiorrhiza (redroot sage)
KEGG pathway smil00780
Organism: Salvia miltiorrhiza (redroot sage) (Eukaryotes > Plants > Eudicots > Mint family)
Derived from the reference map by orthology, which does not show that the pathway is active here.
Only part of this genome's gene assignments is listed here.
Class: Metabolism > Metabolism of cofactors and vitamins

Biotin biosynthesis, pimeloyl-ACP/CoA => biotin (module M00123, complete in this genome):
1. Pimeloyl-[acyl-carrier protein] => 8-Amino-7-oxononanoate. Pimeloyl-[acyl-carrier protein] + L-Alanine <=> 8-Amino-7-oxononanoate + Acyl-carrier protein + CO2 (R10124, EC 2.3.1.47). Catalysed by 8-amino-7-oxononanoate synthase: 130997289.
2. New starting compound: Pimeloyl-CoA => 8-Amino-7-oxononanoate. Pimeloyl-CoA + L-Alanine <=> 8-Amino-7-oxononanoate + CoA + CO2 (R03210, EC 2.3.1.47). Catalysed by 8-amino-7-oxononanoate synthase: 130997289.
3. 8-Amino-7-oxononanoate => 7,8-Diaminononanoate. S-Adenosyl-L-methionine + 8-Amino-7-oxononanoate <=> S-Adenosyl-4-methylthio-2-oxobutanoate + 7,8-Diaminononanoate (R03231, EC 2.6.1.62). Catalysed by bifunctional dethiobiotin synthetase / spermidine---8-amino-7-oxononanoate transaminase: 131004901.
4. 7,8-Diaminononanoate => Dethiobiotin. ATP + 7,8-Diaminononanoate + CO2 <=> ADP + Orthophosphate + Dethiobiotin (R03182, EC 6.3.3.3). Catalysed by bifunctional dethiobiotin synthetase / spermidine---8-amino-7-oxononanoate transaminase: 131004901.
5. Dethiobiotin => Biotin. Dethiobiotin + Sulfur donor + 2 S-Adenosyl-L-methionine + 2 e- + 2 H+ <=> Biotin + 2 L-Methionine + 2 5'-Deoxyadenosine (R01078, EC 2.8.1.6). Catalysed by biotin synthase: 131024714.

Pimeloyl-ACP biosynthesis, BioC-BioH pathway, malonyl-ACP => pimeloyl-ACP (module M00572, partly present):
1. Malonyl-[acyl-carrier protein] => Malonyl-[acp] methyl ester. Reaction R09543.
2. Malonyl-[acp] methyl ester => 3-Ketoglutaryl-[acp] methyl ester. Malonyl-[acp] methyl ester + Malonyl-[acyl-carrier protein] <=> 3-Ketoglutaryl-[acp] methyl ester + CO2 + Acyl-carrier protein (R10115, EC 2.3.1.179). Catalysed by 3-oxoacyl-[acyl-carrier-protein] synthase II: 131014913, 131024555.
3. 3-Ketoglutaryl-[acp] methyl ester => 3-Hydroxyglutaryl-[acp] methyl ester. 3-Ketoglutaryl-[acp] methyl ester + NADPH + H+ <=> 3-Hydroxyglutaryl-[acp] methyl ester + NADP+ (R10116, EC 1.1.1.100). Catalysed by 3-oxoacyl-[acyl-carrier protein] reductase: 130995580.
4. 3-Hydroxyglutaryl-[acp] methyl ester => Enoylglutaryl-[acp] methyl ester. 3-Hydroxyglutaryl-[acp] methyl ester <=> Enoylglutaryl-[acp] methyl ester + H2O (R10117, EC 4.2.1.59). Catalysed by 3-hydroxyacyl-[acyl-carrier-protein] dehydratase: 131018366.
5. Enoylglutaryl-[acp] methyl ester => Glutaryl-[acp] methyl ester. Reaction R10118.
6. Glutaryl-[acp] methyl ester => 3-Ketopimeloyl-[acp] methyl ester. Glutaryl-[acp] methyl ester + Malonyl-[acyl-carrier protein] <=> 3-Ketopimeloyl-[acp] methyl ester + CO2 + Acyl-carrier protein (R10119, EC 2.3.1.179). Catalysed by 3-oxoacyl-[acyl-carrier-protein] synthase II: 131014913, 131024555.
7. 3-Ketopimeloyl-[acp] methyl ester => 3-Hydroxypimeloyl-[acp] methyl ester. 3-Ketopimeloyl-[acp] methyl ester + NADPH + H+ <=> 3-Hydroxypimeloyl-[acp] methyl ester + NADP+ (R10120, EC 1.1.1.100). Catalysed by 3-oxoacyl-[acyl-carrier protein] reductase: 130995580.
8. 3-Hydroxypimeloyl-[acp] methyl ester => Enoylpimeloyl-[acp] methyl ester. 3-Hydroxypimeloyl-[acp] methyl ester <=> Enoylpimeloyl-[acp] methyl ester + H2O (R10121, EC 4.2.1.59). Catalysed by 3-hydroxyacyl-[acyl-carrier-protein] dehydratase: 131018366.
9. Enoylpimeloyl-[acp] methyl ester => Pimeloyl-[acyl-carrier protein] methyl ester. Reaction R10122.
10. Pimeloyl-[acyl-carrier protein] methyl ester => Pimeloyl-[acyl-carrier protein]. Reaction R09725.

Further reactions:
- 8-Amino-7-(carboxyamino)nonanoate => Dethiobiotin. 8-Amino-7-(carboxyamino)nonanoate + ATP <=> Dethiobiotin + ADP + Orthophosphate (R12934, EC 6.3.3.3). Catalysed by bifunctional dethiobiotin synthetase / spermidine---8-amino-7-oxononanoate transaminase: 131004901.
- 8-Amino-7-oxononanoate => 7,8-Diaminononanoate. Spermidine + 8-Amino-7-oxononanoate <=> N-(3-Aminopropyl)-4-aminobutanal + 7,8-Diaminononanoate (R13517, EC 2.6.1.127). Catalysed by bifunctional dethiobiotin synthetase / spermidine---8-amino-7-oxononanoate transaminase: 131004901.
- Biotin => Biotinyl-5'-AMP. ATP + Biotin <=> Diphosphate + Biotinyl-5'-AMP (R01074, EC 6.3.4.10, 6.3.4.11, 6.3.4.15, 6.3.4.9). Catalysed by biotin---protein ligase: 131011958.
- Biotinyl-5'-AMP => Holo-[carboxylase]. Biotinyl-5'-AMP + Apo-[carboxylase] <=> AMP + Holo-[carboxylase] (R05145, EC 6.3.4.10, 6.3.4.11, 6.3.4.15, 6.3.4.9). Catalysed by biotin---protein ligase: 131011958.

Modules complete in this genome:
- Biotin biosynthesis, pimeloyl-ACP/CoA => biotin (M00123)
